Organism: Mus musculus
Source: Rat Genome Database disease ontology annotations
Evidence codes: ISO sequence orthology

Genes annotated directly (1):
- Atp1a3 (ATPase, Na+/K+ transporting, alpha 3 polypeptide): ISO from CTD; ISO from OMIM; ISO from ClinVar PMID:15260953; 1 more

Disease: CAPOS Syndrome
Identifier: DOID:9007693
Synonyms: CAPOS; cerebellar ataxia, areflexia, pes cavus, optic atrophy and sensorineural hearing loss; cerebellar ataxia, areflexia, pes cavus, optic atrophy and sensorinural hearing loss; CEREBELLAR ATAXIA-AREFLEXIA-PES CAVUS-OPTIC ATROPHY-SENSORINEURAL HEARING LOSS SYNDROME
Parent terms: is a cerebellar ataxia; is a sensorineural hearing loss; is a syndrome; is a optic atrophy; is a Congenital Foot Deformities; is a Abnormal Reflexes
